Porphyrin and chlorophyll metabolism in Achromobacter mucicolens
Subsystem of 1389922.10 (emmamglass/ProbioticsAndWomensHealth), a genome-scale metabolic model of Achromobacter mucicolens. It holds 26 reactions and 37 genes.
The model file names no subsystems; reactions are grouped by the subsystem or pathway that their identifiers have in BiGG, VMH, KEGG or MetaCyc, so a group may be only a fragment of its pathway.
The model names genes by KEGG entries, such as axo:NH44784_017921. These are probably homologs, not this organism's own genes.

- UroporphyrinogenI + 4 H+ => CoproporphyrinogenI + 4 CO2 in the cytosol. RXN-10642 (EC 4.1.1.37), encoded by axo:NH44784_017921.
- Cobinamide + ATP <=> Triphosphate + Adenosyl cobinamide in the cytosol. ATP:cobinamide Cobeta-adenosyltransferase (EC 2.5.1.17), encoded by tto:Thethe_02117 or axn:AX27061_5878.
- Cob(I)yrinate diamide + ATP <=> Adenosyl cobyrinate diamide + Triphosphate in the cytosol. ATP:cob(I)yrinic acid-a,c-diamide Cobeta-adenosyltransferase (EC 2.5.1.17), encoded by tto:Thethe_02117 or axn:AX27061_5878.
- Cbl + ATP <=> Calomide + Triphosphate in the cytosol. Atp:Cob(I)Alamin Co-Beta-Adenosyltransferase (EC 2.5.1.17), encoded by tto:Thethe_02117 or axn:AX27061_5878.
- 4 H2O + 4 ATP + 4 L-Glutamine + Adenosyl cobyrinate diamide <=> Adenosylcobyric acid + 4 ADP + 4 Phosphate + 4 L-Glutamate + 4 H+ in the cytosol. adenosylcobyric acid synthase (glutamine-hydrolysing) (EC 6.3.5.10), encoded by dvn:HQ394_03735.
- Divinylprotochlorophyllide + NADPH + H+ <=> Protochlorophyllide + NADP in the cytosol. chlorophyllide-a:NADP+ oxidoreductase (EC 1.3.1.75), encoded by sand:H3309_06380.
- Chlorophyllide + NADP <=> Divinyl chlorophyllide a + NADPH + H+ in the cytosol. 4VCR (EC 1.3.1.75), encoded by sand:H3309_06380.
- Dimethylbenzimidazole + Nicotinate ribonucleotide <=> alpha-Ribazole 5'-phosphate + H+ + Niacin in the cytosol. CobT (EC 2.4.2.21), encoded by bpsa:BBU_1201 or bpl:BURPS1106A_1037 or haxi:HAALTHF_42550n.
- Co2+ + Hydrogenobyrinate diamide + H2O + ATP <=> Cob(II)yrinate diamide + ADP + Phosphate + 5 H+ in the cytosol. Hydrogenobyrinic-Acid-A,C-Diamide:Cobalt Cobalt-Ligase (Adp-Forming) (EC 6.6.1.2), encoded by xba:C7S18_23995 or sfa:Sfla_3028.
- O2 + 4 H+ + 4 Fe2+ <=> 4 fe3 + 2 H2O in the cytosol. Ferroxidase, Iron Ii:Oxygen Oxidoreductase (EC 1.16.3.1), encoded by dvn:HQ394_11640 or ais:BUW96_23810 or axy:AXYL_00144.
- Cobalt-precorrin 5B + S-Adenosyl-L-methionine <=> Cobalt-precorrin 6 + S-Adenosyl-homocysteine + H+ in the cytosol. S-Adenosyl-L-Methionine:Cobalt-Precorrin-5B (C1)-Methyltransferase (EC 2.1.1.195), encoded by fpa:FPR_29210 or fpra:CG447_11805 or pth:PTH_0951 or fpr:FP2_02770.
- 2 S-Adenosyl-L-methionine + UroporphyrinogenIII <=> Precorrin 2 + 2 S-Adenosyl-homocysteine + H+ in the cytosol. Uroporphyrinogen Methyltransferase (EC 2.1.1.107), encoded by achb:DVB37_15595 or axy:AXYL_05137 or achb:DVB37_07510.
- NAD + Precorrin 2 <=> Sirohydrochlorin + NADH + 2 H+ in the cytosol. S-Adenosyl-L-methionine:uroporphyrin-III C-methyltransferase (EC 1.3.1.76), encoded by axy:AXYL_05137.
- Fe2+ + Sirohydrochlorin <=> Siroheme + 2 H+ in the cytosol. Sirohydrochlorin Ferrochelatase (EC 4.99.1.4), encoded by axy:AXYL_05137.
- Co2+ + Sirohydrochlorin <=> Cobalt-precorrin 2 + 2 H+ in the cytosol. Anaerobic Cobalt Chelatase (EC 4.99.1.3), encoded by kal:KALB_1452.
- L-Glutamate1-semialdehyde <=> 5-Aminolevulinate in the cytosol. (S)-4-Amino-5-oxopentanoate 4,5-aminomutase (EC 5.4.3.8), encoded by snr:SNOUR_37845 or axy:AXYL_00600.
- 2 5-Aminolevulinate => Porphobilinogen + 2 H2O + H+ in the cytosol. 5-Aminolevulinate hydro-lyase(adding 5-aminolevulinate and (EC 4.2.1.24), encoded by axn:AX27061_5972.
- H2O + 4 Porphobilinogen => 4 NH3 + Hydroxymethylbilane in the cytosol. (4-[2-carboxyethyl]-3-[carboxymethyl]pyrrol-2-yl)methyltransferase (hydrolysing) (EC 2.5.1.61, 4.3.1.8), encoded by asw:CVS48_26800.
- Hydroxymethylbilane <=> H2O + UroporphyrinogenIII in the cytosol. Hydroxymethylbilane hydro-lyase(cyclizing) (EC 4.2.1.75), encoded by ial:IALB_0540 or adt:APT56_08290.
- UroporphyrinogenIII + 4 H+ => CoproporphyrinogenIII + 4 CO2 in the cytosol. Uroporphyrinogen Iii Decarboxylase (EC 4.1.1.37), encoded by axo:NH44784_017921.
- 2 S-Adenosyl-L-methionine + CoproporphyrinogenIII <=> 2 L-Methionine + ProtoporphyrinogenIX + 2 5'-Deoxyadenosine + 2 CO2 in the cytosol. Coproporphyrinogen-Iii:S-Adenosyl-L-Methionine Oxidoreductase(Decarboxylating) (EC 1.3.98.3, 1.3.99.22), encoded by lpil:LIP_2665 or axn:AX27061_2072 or csr:Cspa_c34350.
- 3 O2 + 2 ProtoporphyrinogenIX <=> 2 Protoporphyrin + 6 H2O in the cytosol. Protoporphyrinogen Oxidase (Ppox) (EC 1.3.3.4), encoded by actc:CHIBA101_0175.
- Mg + H2O + ATP + Protoporphyrin <=> Mg-protoporphyrin IX + ADP + Phosphate + 3 H+ in the cytosol. Magnesium-protoporphyrin IX chelatase (EC 6.6.1.1), encoded by mka:MK0192 or paut:Pdca_14000 or nbr:O3I_030690.
- Protoporphyrin + Fe2+ <=> Heme + 2 H+ in the cytosol. FCLT (EC 4.99.1.1), encoded by axy:AXYL_01168.
- Heme + H2O + Farnesyldiphosphate <=> hemeO + PPi + H+ in the cytosol. Heme O Biosynthesis (EC 2.5.1.-), encoded by asw:CVS48_04930.
- O2 + 2 H+ + CoproporphyrinogenIII => 2 H2O + 2 CO2 + ProtoporphyrinogenIX in the cytosol. Coproporphyrinogen Iii Oxidase (EC 1.3.3.3), encoded by achb:DVB37_08275.

Genes: axo:NH44784_017921, lpil:LIP_2665, axn:AX27061_2072, csr:Cspa_c34350, tto:Thethe_02117, axn:AX27061_5878, actc:CHIBA101_0175, sand:H3309_06380, bpsa:BBU_1201, bpl:BURPS1106A_1037, haxi:HAALTHF_42550n, achb:DVB37_08275, achb:DVB37_15595, axy:AXYL_05137, achb:DVB37_07510, xba:C7S18_23995, sfa:Sfla_3028, dvn:HQ394_11640, ais:BUW96_23810, axy:AXYL_00144, ial:IALB_0540, adt:APT56_08290, mka:MK0192, paut:Pdca_14000, nbr:O3I_030690, asw:CVS48_04930, axn:AX27061_5972, fpa:FPR_29210, fpra:CG447_11805, pth:PTH_0951, fpr:FP2_02770, kal:KALB_1452, snr:SNOUR_37845, axy:AXYL_00600, dvn:HQ394_03735, axy:AXYL_01168, asw:CVS48_26800